Pathway: Shigellosis - Serratia nevei
KEGG pathway snev05131
Organism: Serratia nevei (Prokaryotes > Bacteria > Enterobacteria > Serratia)
Genes are placed on KEGG's reference pathway by orthology. The organism may not use every step.
Class: Human Diseases > Infectious disease: bacterial

Genes
* OI978_17800: FliC/FljB family flagellin [K02406]
* OI978_12080: fimbrial protein [K07345]
* OI978_14735: fimbrial protein [K07345]
* OI978_16785: fimbrial protein [K07345]
* OI978_23275: type 1 fimbrial protein [K07345]
* OI978_24620: type 1 fimbrial protein [K07345]
* OI978_26230: type 1 fimbrial protein [K07345]
